Isopentenyl diphosphate biosynthesis via DXP pathway in Enterococcus phoeniculicola ATCC BAA-412

Class: Isoprenoid biosynthesis. Proteins placed by automatic annotation (unreviewed entries).

Sub-pathway: isopentenyl diphosphate from 1-deoxy-D-xylulose 5-phosphate
Step 3 of 6: 4-(cytidine 5'-diphospho)-2-C-methyl-D-erythritol kinase (EC 2.7.1.148). Genes: ispE (UC3_00221, R3WMP6)
  4-CDP-2-C-methyl-D-erythritol + ATP = 4-CDP-2-C-methyl-D-erythritol 2-phosphate + ADP + H(+) [RHEA:18437]
